Glycine, serine, alanine, and threonine metabolism in Lacinutrix jangbogonensis PAMC 27137
Subsystem of EMBL GEMs Lacinutrix jangbogonensis PAMC 27137, a genome-scale metabolic model of Lacinutrix jangbogonensis PAMC 27137. It holds 3 reactions and 2 genes.
The model file names no subsystems; reactions are grouped by the subsystem or pathway that their identifiers have in BiGG, VMH, KEGG or MetaCyc, so a group may be only a fragment of its pathway.

1. Glycine C acetyltransferase  irreversible, EC 2.3.1.37
   L-2-Amino-3-oxobutanoate + CoA → Acetyl-CoA + Glycine  (cytosol)
   Genes: WP_034060288.1

2. L-allo-Threonine Aldolase, EC 4.1.2.5
   L-Allo-threonine → Acetaldehyde + Glycine  (cytosol)
   Genes: WP_034057918.1

3. Threonine aldolase, EC 4.1.2.5
   L-Threonine → Acetaldehyde + Glycine  (cytosol)
   Genes: WP_034057918.1

Genes: WP_034060288.1, WP_034057918.1